Organism: Cardamine hirsuta
Source: MapMan bin assignment (PLAZA 5.0)

Genes assigned to this bin (3):
- CARHR189210
- CARHR235560
- CARHR235570

MapMan bin: Solute transport > carrier-mediated transport > VIT family > metal cation transporter (MEB)
Identifier: 24.2.12.2
Parent bin: Solute transport > carrier-mediated transport > VIT family
